Mild drought

Organism: Oryza punctata
Source: Plant Reactome R-OPU-9928970

Inferred computationally, by protein orthology, from the curated rice pathway; names of forms and residue numbers follow that pathway's proteins.

Parent pathway: Flowering under drought stress
Sub-pathways:
- Drought escape (DE) via ABA-dependent pathway
- Drought escape (DE) via ABA-independent pathway

Participating genes (sub-pathways included) (13): OPUNC01G05160, OPUNC02G22180, OPUNC02G31160, OPUNC03G01630, OPUNC03G14340, OPUNC06G02540, OPUNC06G03590, OPUNC06G03600, OPUNC06G10200, OPUNC07G08790, OPUNC07G25740, OPUNC10G08850, OPUNC10G10710